A KEGG organism pathway
Organism: Thermococcus radiotolerans (Prokaryotes > Archaea > Methanobacteriota > Thermococcus)
Genes are placed on KEGG's reference pathway by orthology. The organism may not use every step.

## Reactions
- di-trans,poly-cis-Undecaprenyl diphosphate => di-trans,poly-cis-Undecaprenyl phosphate. di-trans,poly-cis-Undecaprenyl diphosphate + H2O <=> di-trans,poly-cis-Undecaprenyl phosphate + Orthophosphate (R05627, EC 3.6.1.27). Catalysed by undecaprenyl-diphosphatase: A3L10_04090.

Name of this pathway: Teichoic acid biosynthesis - Thermococcus radiotolerans
KEGG pathway trl00552
Class: Metabolism > Glycan biosynthesis and metabolism

Teichoic acids (TAs) are a class of cell surface glycopolymers found in the cell wall of Gram-positive bacteria. They are anionic polymers consisting of glycerol phosphate (GroP) or ribitol phosphate (RboP) repeat units linked by phosphodiester bonds. There are two types of teichoic acids: wall teichoic acid (WTA), which is attached to peptidoglycan by a disaccharide linkage unit, and lipoteichoic acid (LTA), which is attached to the plasma membrane by the Glc-DAG anchor. The repat units of both WTA and LTA may further be modified by glycosyl residues and/or D-alanine esters, generating structural variations.
